Integrated stress response (ISR) signaling pathway - Candidatus Cytomitobacter indipagum
KEGG pathway cip04156
Organism: Candidatus Cytomitobacter indipagum (Prokaryotes > Bacteria > Alphaproteobacteria > Cytomitobacter)
Genes are placed on KEGG's reference pathway by orthology. The organism may not use every step.
Only part of this genome's gene assignments is listed here.
Class: Cellular Processes > Cell growth and death

## Genes
  dnaK (FZC35_02000): molecular chaperone DnaK [K04043]
  groL (FZC35_01190): chaperonin GroEL [K04077; EC 5.6.1.7]
